Pathway: Bacterial secretion system - Spiroplasma alleghenense
KEGG pathway salx03070
Organism: Spiroplasma alleghenense (Prokaryotes > Bacteria > Mycoplasmatota > Spiroplasma)
The steps and any description are KEGG's general ones. This genome's genes are matched to them by orthology.
Class: Environmental Information Processing > Membrane transport

Genes
* secDF (SALLE_v1c04480): bifunctional preprotein translocase subunit SecD/SecF [K12257]
* SALLE_v1c00340: hypothetical protein [K03073]
* secG (SALLE_v1c00770): preprotein translocase subunit SecG [K03075]
* secY (SALLE_v1c03530): preprotein translocase subunit SecY [K03076]
* yidC (SALLE_v1c11500): inner membrane protein translocase component YidC [K03217]
* secA (SALLE_v1c00670): preprotein translocase subunit SecA [K03070; EC 7.4.2.8]
* ftsY (SALLE_v1c06650): signal recognition particle-docking protein FtsY [K03110]
* ffh (SALLE_v1c07390): signal recognition particle protein [K03106; EC 3.6.5.4]
